Pathway: Folate biosynthesis - Ailuropoda melanoleuca (giant panda)
KEGG pathway aml00790
Organism: Ailuropoda melanoleuca (giant panda) (Eukaryotes > Animals > Mammals > Carnivora)
The steps and any description are KEGG's general ones. This genome's genes are matched to them by orthology.
Class: Metabolism > Metabolism of cofactors and vitamins

Tetrahydrobiopterin biosynthesis, GTP => BH4 (module M00842, complete in this genome)
(1) GTP => Formamidopyrimidine nucleoside triphosphate. GTP + H2O <=> Formamidopyrimidine nucleoside triphosphate (R00428, EC 3.5.4.16). Catalysed by GTP cyclohydrolase IA: 100465296.
(2) Formamidopyrimidine nucleoside triphosphate => 2,5-Diaminopyrimidine nucleoside triphosphate. Formamidopyrimidine nucleoside triphosphate + H2O <=> 2,5-Diaminopyrimidine nucleoside triphosphate + Formate (R05046, EC 3.5.4.16). Catalysed by GTP cyclohydrolase IA: 100465296.
(3) 2,5-Diaminopyrimidine nucleoside triphosphate <=> 2,5-Diamino-6-(5'-triphosphoryl-3',4'-trihydroxy-2'-oxopentyl)-amino-4-oxopyrimidine (R05048, EC 3.5.4.16). Catalysed by GTP cyclohydrolase IA: 100465296.
(4) 2,5-Diamino-6-(5'-triphosphoryl-3',4'-trihydroxy-2'-oxopentyl)-amino-4-oxopyrimidine => 7,8-Dihydroneopterin 3'-triphosphate. 7,8-Dihydroneopterin 3'-triphosphate + H2O <=> 2,5-Diamino-6-(5'-triphosphoryl-3',4'-trihydroxy-2'-oxopentyl)-amino-4-oxopyrimidine (R04639, EC 3.5.4.16). Catalysed by GTP cyclohydrolase IA: 100465296.
(5) 7,8-Dihydroneopterin 3'-triphosphate => 6-Pyruvoyltetrahydropterin. 7,8-Dihydroneopterin 3'-triphosphate <=> 6-Pyruvoyltetrahydropterin + Triphosphate (R04286, EC 4.2.3.12). Catalysed by 6-pyruvoyltetrahydropterin/6-carboxytetrahydropterin synthase: PTS (100480602).
(6) 6-Pyruvoyltetrahydropterin => Tetrahydrobiopterin. Tetrahydrobiopterin + 2 NADP+ <=> 6-Pyruvoyltetrahydropterin + 2 NADPH + 2 H+ (R08208, EC 1.1.1.153). Catalysed by sepiapterin reductase: SPR (100465478).

Molybdenum cofactor biosynthesis, GTP => molybdenum cofactor (module M00880, complete in this genome)
(1) GTP => (8S)-3',8-Cyclo-7,8-dihydroguanosine 5'-triphosphate. GTP + S-Adenosyl-L-methionine + Reduced acceptor <=> (8S)-3',8-Cyclo-7,8-dihydroguanosine 5'-triphosphate + 5'-Deoxyadenosine + L-Methionine + Acceptor (R09394, EC 4.1.99.22). Catalysed by GTP 3',8-cyclase: MOCS1 (100474841).
(2) (8S)-3',8-Cyclo-7,8-dihydroguanosine 5'-triphosphate => Precursor Z. (8S)-3',8-Cyclo-7,8-dihydroguanosine 5'-triphosphate + H2O <=> Precursor Z + Diphosphate (R11372, EC 4.6.1.17). Catalysed by GTP 3',8-cyclase / cyclic pyranopterin monophosphate synthase: MOCS1.
(3) Precursor Z => Molybdopterin. Precursor Z + 2 Thiocarboxy-[sulfur-carrier protein] <=> Molybdopterin + 2 Sulfur-carrier protein (R09395, EC 2.8.1.12). Catalysed by molybdopterin synthase catalytic subunit: 100475482.
(4) Molybdopterin => Adenylated molybdopterin. ATP + Molybdopterin <=> Diphosphate + Adenylated molybdopterin (R09726, EC 2.7.7.75). Catalysed by gephyrin: GPHN (100471953).
(5) Adenylated molybdopterin => Molybdoenzyme molybdenum cofactor. Adenylated molybdopterin + Molybdate <=> Molybdoenzyme molybdenum cofactor + AMP + H2O (R09735, EC 2.10.1.1). Catalysed by gephyrin: GPHN.

Tetrahydrofolate biosynthesis, GTP => THF (module M00126, partly present)
(1) GTP => Formamidopyrimidine nucleoside triphosphate. Reaction R00428 (100465296), as in step 1 of module M00842.
(2) Formamidopyrimidine nucleoside triphosphate => 2,5-Diaminopyrimidine nucleoside triphosphate. Reaction R05046 (100465296), as in step 2 of module M00842.
(3) 2,5-Diaminopyrimidine nucleoside triphosphate => 2,5-Diamino-6-(5'-triphosphoryl-3',4'-trihydroxy-2'-oxopentyl)-amino-4-oxopyrimidine. Reaction R05048 (100465296), as in step 3 of module M00842.
(4) 2,5-Diamino-6-(5'-triphosphoryl-3',4'-trihydroxy-2'-oxopentyl)-amino-4-oxopyrimidine => 7,8-Dihydroneopterin 3'-triphosphate. Reaction R04639 (100465296), as in step 4 of module M00842.
(5) 7,8-Dihydroneopterin 3'-triphosphate => Dihydroneopterin phosphate. Reaction R04638. No gene is listed for this step.
(6) Dihydroneopterin phosphate => 7,8-Dihydroneopterin. Reaction R04621. No gene is listed for this step.
- Alternative to steps 5-6: 7,8-Dihydroneopterin 3'-triphosphate => 7,8-Dihydroneopterin. 7,8-Dihydroneopterin 3'-triphosphate + 3 H2O <=> 7,8-Dihydroneopterin + 3 Orthophosphate (R04620, EC 3.1.3.1). Catalysed by alkaline phosphatase: ALPL (100463820), ALPI (100465399).
(7) 7,8-Dihydroneopterin => 6-(Hydroxymethyl)-7,8-dihydropterin. Reaction R03504. No gene is listed for this step.
(8) 6-(Hydroxymethyl)-7,8-dihydropterin => 6-Hydroxymethyl-7,8-dihydropterin diphosphate. Reaction R03503. No gene is listed for this step.
(9) From the product of step 7: 6-(Hydroxymethyl)-7,8-dihydropterin => Dihydropteroate. Reaction R03066. No gene is listed for this step.
(10) From the product of step 8: 6-Hydroxymethyl-7,8-dihydropterin diphosphate => Dihydropteroate. Reaction R03067. No gene is listed for this step.
(11) Dihydropteroate => Dihydrofolate. ATP + Dihydropteroate + L-Glutamate <=> ADP + Orthophosphate + Dihydrofolate (R02237, EC 6.3.2.17). Catalysed by folylpolyglutamate synthase: FPGS (100479804).
(12) Dihydrofolate <=> Tetrahydrofolate. Tetrahydrofolate + NAD+ <=> Dihydrofolate + NADH + H+ (R00936, EC 1.5.1.3). Catalysed by dihydrofolate reductase: DHFR (100472337). Alternatively: Tetrahydrofolate + NADP+ <=> Dihydrofolate + NADPH + H+ (R00939, EC 1.5.1.3). Catalysed by dihydrofolate reductase: DHFR.

Further reactions
- 7,8-Dihydroneopterin 3'-triphosphate => 6-Carboxy-5,6,7,8-tetrahydropterin. 7,8-Dihydroneopterin 3'-triphosphate + H2O <=> 6-Carboxy-5,6,7,8-tetrahydropterin + Acetaldehyde + Triphosphate (R09959, EC 4.1.2.50). Catalysed by 6-pyruvoyltetrahydropterin/6-carboxytetrahydropterin synthase: PTS.
- Dihydrofolate <=> Folate. Dihydrofolate + NAD+ <=> Folate + NADH + H+ (R02235, EC 1.5.1.3). Catalysed by dihydrofolate reductase: DHFR.
- Folate => Tetrahydrofolate. Tetrahydrofolate + 2 NAD+ <=> Folate + 2 NADH + 2 H+ (R00937, EC 1.5.1.3). Catalysed by dihydrofolate reductase: DHFR.
- Tetrahydrofolate <=> THF-L-glutamate. ATP + Tetrahydrofolate + L-Glutamate <=> ADP + Orthophosphate + THF-L-glutamate (R00942, EC 6.3.2.17). Catalysed by folylpolyglutamate synthase: FPGS.
- Folate => Tetrahydrofolate. Tetrahydrofolate + 2 NADP+ <=> Folate + 2 NADPH + 2 H+ (R00940, EC 1.5.1.3). Catalysed by dihydrofolate reductase: DHFR.
- Dihydrofolate <=> Folate. Dihydrofolate + NADP+ <=> Folate + NADPH + H+ (R02236, EC 1.5.1.3). Catalysed by dihydrofolate reductase: DHFR.
- 6-Lactoyl-5,6,7,8-tetrahydropterin => Tetrahydrobiopterin. Tetrahydrobiopterin + NADP+ <=> 6-Lactoyl-5,6,7,8-tetrahydropterin + NADPH + H+ (R01813, EC 1.1.1.153). Catalysed by sepiapterin reductase: SPR.
- Dihydrobiopterin <=> Tetrahydrobiopterin. Dihydrobiopterin + NADH + H+ <=> Tetrahydrobiopterin + NAD+ (R01793, EC 1.5.1.34). Catalysed by dihydropteridine reductase: QDPR (100482490).
- Dihydrobiopterin <=> Tetrahydrobiopterin. Dihydrobiopterin + NADPH + H+ <=> Tetrahydrobiopterin + NADP+ (R01794, EC 1.5.1.34). Catalysed by dihydropteridine reductase: QDPR.
- 7,8-Dihydrobiopterin => Tetrahydrobiopterin. Tetrahydrobiopterin + NADP+ <=> 7,8-Dihydrobiopterin + NADPH + H+ (R11765, EC 1.5.1.3). Catalysed by dihydrofolate reductase: DHFR.
- Sepiapterin => 7,8-Dihydrobiopterin. 7,8-Dihydrobiopterin + NADP+ <=> Sepiapterin + NADPH + H+ (R02975, EC 1.1.1.153). Catalysed by sepiapterin reductase: SPR.
- 6-Pyruvoyltetrahydropterin => 6-(1'-Hydroxy-2'-oxopropyl)-tetrahydropterin. 6-(1'-Hydroxy-2'-oxopropyl)-tetrahydropterin + NADP+ <=> 6-Pyruvoyltetrahydropterin + NADPH + H+ (R11763, EC 1.1.1.153). Catalysed by sepiapterin reductase: SPR.
- THF-polyglutamate <=> THF-polyglutamate. ATP + THF-polyglutamate(n) + L-Glutamate <=> ADP + Orthophosphate + THF-polyglutamate(n+1) (R04241, EC 6.3.2.17). Catalysed by folylpolyglutamate synthase: FPGS.
- THF-polyglutamate => Tetrahydrofolate. THF-polyglutamate + (n-1) H2O <=> Tetrahydrofolate + (n-1) L-Glutamate (R04242, EC 3.4.19.9). Catalysed by gamma-glutamyl hydrolase: GGH (100482891).

Modules complete in this genome
- Tetrahydrobiopterin biosynthesis, GTP => BH4 (M00842)
- Molybdenum cofactor biosynthesis, GTP => molybdenum cofactor (M00880)
